N-acetylneuraminate degradation in Actinomyces glycerinitolerans

Class: Amino-sugar metabolism. Proteins placed by automatic annotation (unreviewed entries).

Sub-pathway: D-fructose 6-phosphate from N-acetylneuraminate
Step 3 of 5: N-acylglucosamine-6-phosphate 2-epimerase (EC 5.1.3.9). Genes: nanE (ACGLYG10_1817, A0A1M4S035)
  an N-acyl-D-glucosamine 6-phosphate = an N-acyl-D-mannosamine 6-phosphate [RHEA:23932]
Step 5 of 5: glucosamine-6-phosphate deaminase (EC 3.5.99.6). Genes: nagB (ACGLYG10_1813, A0A1M4S060)
  alpha-D-glucosamine 6-phosphate + H2O = beta-D-fructose 6-phosphate + NH4(+) [RHEA:12172]
